Chorismate biosynthesis in Evansella caseinilytica

Class: Metabolic intermediate biosynthesis. Proteins placed by automatic annotation (unreviewed entries).

Sub-pathway: chorismate from D-erythrose 4-phosphate and phosphoenolpyruvate
Step 2 of 7: 3-dehydroquinate synthase (EC 4.2.3.4). Genes: aroB (SAMN05421736_10443, A0A1H3NDZ5)
  7-phospho-2-dehydro-3-deoxy-D-arabino-heptonate = 3-dehydroquinate + phosphate [RHEA:21968]
Step 3 of 7: 3-dehydroquinate dehydratase (EC 4.2.1.10). Genes: aroD (SAMN05421736_101647, A0A1H3HXL4)
  3-dehydroquinate = 3-dehydroshikimate + H2O [RHEA:21096]
Step 4 of 7: shikimate dehydrogenase (NADP(+)) (EC 1.1.1.25). Genes: aroE (SAMN05421736_102128, A0A1H3KEG8)
  shikimate + NADP(+) = 3-dehydroshikimate + NADPH + H(+) [RHEA:17737]
Step 5 of 7: shikimate kinase (EC 2.7.1.71). Genes: aroK (SAMN05421736_101648, A0A1H3HXY6)
  shikimate + ATP = 3-phosphoshikimate + ADP + H(+) [RHEA:13121]
Step 6 of 7: 3-phosphoshikimate 1-carboxyvinyltransferase (EC 2.5.1.19). Genes: aroA (SAMN05421736_10452, A0A1H3NH22)
  3-phosphoshikimate + phosphoenolpyruvate = 5-O-(1-carboxyvinyl)-3-phosphoshikimate + phosphate [RHEA:21256]
Step 7 of 7: chorismate synthase (EC 4.2.3.5). Genes: aroC (SAMN05421736_10442, A0A1H3NEC6)
  5-O-(1-carboxyvinyl)-3-phosphoshikimate = chorismate + phosphate [RHEA:21020]
